A KEGG organism pathway
Organism: Rubrobacter radiotolerans (Prokaryotes > Bacteria > Actinomycetota > Rubrobacter)
The steps and any description are KEGG's general ones. This genome's genes are matched to them by orthology.

Reactions
* UDP-N-acetyl-alpha-D-glucosamine => UDP-N-acetyl-3-(1-carboxyvinyl)-D-glucosamine. Phosphoenolpyruvate + UDP-N-acetyl-alpha-D-glucosamine <=> UDP-N-acetyl-3-(1-carboxyvinyl)-D-glucosamine + Orthophosphate (R00660, EC 2.5.1.7). Catalysed by UDP-N-acetylglucosamine 1-carboxyvinyltransferase: RradSPS_1577.
* UDP-N-acetyl-3-(1-carboxyvinyl)-D-glucosamine => UDP-N-acetylmuramate. UDP-N-acetylmuramate + NAD+ <=> UDP-N-acetyl-3-(1-carboxyvinyl)-D-glucosamine + NADH + H+ (R03191, EC 1.3.1.98). Catalysed by UDP-N-acetylmuramate dehydrogenase: RradSPS_2449.
* UDP-N-acetylmuramate => UDP-N-acetylmuramoyl-L-alanine. ATP + UDP-N-acetylmuramate + L-Alanine <=> ADP + Orthophosphate + UDP-N-acetylmuramoyl-L-alanine (R03193, EC 6.3.2.8). Catalysed by UDP-N-acetylmuramate--alanine ligase: RradSPS_1499.
* UDP-N-acetylmuramoyl-L-alanine => UDP-N-acetylmuramoyl-L-alanyl-D-glutamate. ATP + UDP-N-acetylmuramoyl-L-alanine + D-Glutamate <=> ADP + Orthophosphate + UDP-N-acetylmuramoyl-L-alanyl-D-glutamate (R02783, EC 6.3.2.9). Catalysed by UDP-N-acetylmuramoylalanine--D-glutamate ligase: RradSPS_1502.
* UDP-N-acetylmuramoyl-L-alanyl-gamma-D-glutamyl-L-lysine + D-Alanyl-D-alanine => UDPMurNAc(oyl-L-Ala-D-gamma-Glu-L-Lys-D-Ala-D-Ala). ATP + UDP-N-acetylmuramoyl-L-alanyl-gamma-D-glutamyl-L-lysine + D-Alanyl-D-alanine <=> ADP + Orthophosphate + UDPMurNAc(oyl-L-Ala-D-gamma-Glu-L-Lys-D-Ala-D-Ala) (R04573, EC 6.3.2.10). Catalysed by UDP-N-acetylmuramoyl-tripeptide--D-alanyl-D-alanine ligase: RradSPS_1504.
* UDPMurNAc(oyl-L-Ala-D-gamma-Glu-L-Lys-D-Ala-D-Ala) + di-trans,poly-cis-Undecaprenyl phosphate => MurAc(oyl-L-Ala-D-gamma-Glu-L-Lys-D-Ala-D-Ala)-diphospho-undecaprenol. UDPMurNAc(oyl-L-Ala-D-gamma-Glu-L-Lys-D-Ala-D-Ala) + di-trans,poly-cis-Undecaprenyl phosphate <=> UMP + MurAc(oyl-L-Ala-D-gamma-Glu-L-Lys-D-Ala-D-Ala)-diphospho-undecaprenol (R05629, EC 2.7.8.13). Catalysed by phospho-N-acetylmuramoyl-pentapeptide-transferase: RradSPS_1503.
* MurAc(oyl-L-Ala-D-gamma-Glu-L-Lys-D-Ala-D-Ala)-diphospho-undecaprenol => Undecaprenyl-diphospho-N-acetylmuramoyl-(N-acetylglucosamine)-L-alanyl-gamma-D-glutamyl-L-lysyl-D-alanyl-D-alanine. MurAc(oyl-L-Ala-D-gamma-Glu-L-Lys-D-Ala-D-Ala)-diphospho-undecaprenol + UDP-N-acetyl-alpha-D-glucosamine <=> Undecaprenyl-diphospho-N-acetylmuramoyl-(N-acetylglucosamine)-L-alanyl-gamma-D-glutamyl-L-lysyl-D-alanyl-D-alanine + UDP (R05662, EC 2.4.1.227). Catalysed by UDP-N-acetylglucosamine--N-acetylmuramyl-(pentapeptide) pyrophosphoryl-undecaprenol N-acetylglucosamine transferase: RradSPS_1500.
* Undecaprenyl-diphospho-N-acetylmuramoyl-(N-acetylglucosamine)-L-alanyl-gamma-D-glutamyl-L-lysyl-D-alanyl-D-alanine => Undecaprenyl-diphospho-N-acetylmuramoyl-(N-acetylglucosamine)-L-alanyl-D-isoglutaminyl-L-lysyl-D-alanyl-D-alanine. ATP + Undecaprenyl-diphospho-N-acetylmuramoyl-(N-acetylglucosamine)-L-alanyl-gamma-D-glutamyl-L-lysyl-D-alanyl-D-alanine + Ammonia <=> ADP + Orthophosphate + Undecaprenyl-diphospho-N-acetylmuramoyl-(N-acetylglucosamine)-L-alanyl-D-isoglutaminyl-L-lysyl-D-alanyl-D-alanine (R05030, EC 6.3.5.13). Catalysed by lipid II isoglutaminyl synthase (glutamine-hydrolysing): RradSPS_0251; lipid II isoglutaminyl synthase (glutamine-hydrolysing): RradSPS_1533.
* UDP-N-acetylmuramoyl-L-alanyl-D-glutamate => UDP-N-acetylmuramoyl-L-alanyl-gamma-D-glutamyl-meso-2,6-diaminopimelate. ATP + UDP-N-acetylmuramoyl-L-alanyl-D-glutamate + meso-2,6-Diaminoheptanedioate <=> ADP + Orthophosphate + UDP-N-acetylmuramoyl-L-alanyl-gamma-D-glutamyl-meso-2,6-diaminopimelate (R02788, EC 6.3.2.13). Catalysed by UDP-N-acetylmuramoyl-L-alanyl-D-glutamate--2,6-diaminopimelate ligase: RradSPS_0507.
* UDP-N-acetylmuramoyl-L-alanyl-gamma-D-glutamyl-meso-2,6-diaminopimelate + D-Alanyl-D-alanine => UDP-N-acetylmuramoyl-L-alanyl-D-glutamyl-6-carboxy-L-lysyl-D-alanyl-D-alanine. ATP + UDP-N-acetylmuramoyl-L-alanyl-gamma-D-glutamyl-meso-2,6-diaminopimelate + D-Alanyl-D-alanine <=> ADP + Orthophosphate + UDP-N-acetylmuramoyl-L-alanyl-D-glutamyl-6-carboxy-L-lysyl-D-alanyl-D-alanine (R04617, EC 6.3.2.10). Catalysed by UDP-N-acetylmuramoyl-tripeptide--D-alanyl-D-alanine ligase: RradSPS_1504.
* UDP-N-acetylmuramoyl-L-alanyl-D-glutamyl-6-carboxy-L-lysyl-D-alanyl-D-alanine + di-trans,poly-cis-Undecaprenyl phosphate => Undecaprenyl-diphospho-N-acetylmuramoyl-L-alanyl-D-glutamyl-meso-2,6-diaminopimeloyl-D-alanyl-D-alanine. UDP-N-acetylmuramoyl-L-alanyl-D-glutamyl-6-carboxy-L-lysyl-D-alanyl-D-alanine + di-trans,poly-cis-Undecaprenyl phosphate <=> UMP + Undecaprenyl-diphospho-N-acetylmuramoyl-L-alanyl-D-glutamyl-meso-2,6-diaminopimeloyl-D-alanyl-D-alanine (R05630, EC 2.7.8.13). Catalysed by phospho-N-acetylmuramoyl-pentapeptide-transferase: RradSPS_1503.
* Undecaprenyl-diphospho-N-acetylmuramoyl-L-alanyl-D-glutamyl-meso-2,6-diaminopimeloyl-D-alanyl-D-alanine => Undecaprenyl-diphospho-N-acetylmuramoyl-(N-acetylglucosamine)-L-alanyl-D-glutamyl-meso-2,6-diaminopimeloyl-D-alanyl-D-alanine. Undecaprenyl-diphospho-N-acetylmuramoyl-L-alanyl-D-glutamyl-meso-2,6-diaminopimeloyl-D-alanyl-D-alanine + UDP-N-acetyl-alpha-D-glucosamine <=> Undecaprenyl-diphospho-N-acetylmuramoyl-(N-acetylglucosamine)-L-alanyl-D-glutamyl-meso-2,6-diaminopimeloyl-D-alanyl-D-alanine + UDP (R05032, EC 2.4.1.227). Catalysed by UDP-N-acetylglucosamine--N-acetylmuramyl-(pentapeptide) pyrophosphoryl-undecaprenol N-acetylglucosamine transferase: RradSPS_1500.
* UDP-N-acetyl-3-(1-carboxyvinyl)-D-glucosamine => UDP-N-acetylmuramate. UDP-N-acetylmuramate + NADP+ <=> UDP-N-acetyl-3-(1-carboxyvinyl)-D-glucosamine + NADPH + H+ (R03192, EC 1.3.1.98). Catalysed by UDP-N-acetylmuramate dehydrogenase: RradSPS_2449.
* D-Alanine <=> D-Alanyl-D-alanine. ATP + 2 D-Alanine <=> ADP + Orthophosphate + D-Alanyl-D-alanine (R01150, EC 6.3.2.4). Catalysed by D-alanine-D-alanine ligase: RradSPS_0294, RradSPS_0478.
* trans,trans-Farnesyl diphosphate => di-trans,poly-cis-Undecaprenyl diphosphate. trans,trans-Farnesyl diphosphate + 8 Isopentenyl diphosphate <=> di-trans,poly-cis-Undecaprenyl diphosphate + 8 Diphosphate (R06447, EC 2.5.1.31). Catalysed by undecaprenyl diphosphate synthase: RradSPS_1408.
* di-trans,poly-cis-Undecaprenyl diphosphate => di-trans,poly-cis-Undecaprenyl phosphate. di-trans,poly-cis-Undecaprenyl diphosphate + H2O <=> di-trans,poly-cis-Undecaprenyl phosphate + Orthophosphate (R05627, EC 3.6.1.27). Catalysed by undecaprenyl-diphosphatase: RradSPS_1222, RradSPS_3036.

Other genes on the map
* RradSPS_0504: penicillin-binding protein, 1A family [K05366; EC 2.4.99.28, 3.4.16.4]
* RradSPS_1098: Membrane carboxypeptidase (penicillin-binding protein) [K05366; EC 2.4.99.28, 3.4.16.4]
* RradSPS_1286: Membrane carboxypeptidase (penicillin-binding protein) [K05366; EC 2.4.99.28, 3.4.16.4]
* RradSPS_0025: Bacterial cell division membrane protein [K03588; EC 2.4.99.28]
* RradSPS_1501: Bacterial cell division membrane protein [K03588; EC 2.4.99.28]
* RradSPS_1535: rod shape-determining protein RodA [K05837; EC 2.4.99.28]
* RradSPS_1131: penicillin-binding protein 2 [K05515; EC 3.4.16.4]
* RradSPS_1505: Cell division protein FtsI/penicillin-binding protein 2 [K03587; EC 3.4.16.4]
* RradSPS_0024: Cell division protein FtsI/penicillin-binding protein 2 [K05364]
* RradSPS_0516: D-alanyl-D-alanine carboxypeptidase [K07258; EC 3.4.16.4]
* RradSPS_0266: D-alanyl-D-alanine carboxypeptidase [K07260; EC 3.4.17.14]

This pathway is Peptidoglycan biosynthesis - Rubrobacter radiotolerans.
KEGG pathway rrd00550
Class: Metabolism > Glycan biosynthesis and metabolism
